Chlorocyclohexane and chlorobenzene degradation - Gordonia hongkongensis
KEGG pathway ghn00361
Organism: Gordonia hongkongensis (Prokaryotes > Bacteria > Actinomycetota > Gordonia)
Genes are placed on KEGG's reference pathway by orthology. The organism may not use every step.
Class: Metabolism > Xenobiotics biodegradation and metabolism

Reactions:
  2,5-Dichloro-carboxymethylenebut-2-en-4-olide => 2,5-Dichloro-4-oxohex-2-enedioate. 2,5-Dichloro-carboxymethylenebut-2-en-4-olide + H2O <=> 2,5-Dichloro-4-oxohex-2-enedioate (R06835, EC 3.1.1.45). Catalysed by carboxymethylenebutenolidase: MVF96_22335.
  Chloroacetic acid => Glycolate. Chloroacetic acid + H2O <=> Glycolate + Hydrochloric acid (R05287, EC 3.8.1.2). Catalysed by 2-haloacid dehalogenase: MVF96_01085, MVF96_02535.
  cis-2-Chloro-4-carboxymethylenebut-2-en-1,4-olide => 2-Chloromaleylacetate. cis-2-Chloro-4-carboxymethylenebut-2-en-1,4-olide + H2O <=> 2-Chloromaleylacetate (R05511, EC 3.1.1.45). Catalysed by carboxymethylenebutenolidase: MVF96_22335.
  trans-4-Carboxymethylenebut-2-en-4-olide => 2-Maleylacetate. trans-4-Carboxymethylenebut-2-en-4-olide + H2O <=> 2-Maleylacetate (R06838, EC 3.1.1.45). Catalysed by carboxymethylenebutenolidase: MVF96_22335.
  4-Chlorocatechol => 3-Chloro-cis,cis-muconate. 4-Chlorocatechol + Oxygen <=> 3-Chloro-cis,cis-muconate (R04258, EC 1.13.11.1). Catalysed by catechol 1,2-dioxygenase: catA (MVF96_20340).
  cis-4-Carboxymethylenebut-2-en-4-olide => 2-Maleylacetate. cis-4-Carboxymethylenebut-2-en-4-olide + H2O <=> 2-Maleylacetate (R03893, EC 3.1.1.45). Catalysed by carboxymethylenebutenolidase: MVF96_22335.
  Protoanemonin => cis-Acetylacrylate. Protoanemonin + H2O <=> cis-Acetylacrylate (R05510, EC 3.1.1.45). Catalysed by carboxymethylenebutenolidase: MVF96_22335.
  Tetrachlorocatechol => Tetrachloro-cis,cis-muconate. Tetrachlorocatechol + Oxygen <=> Tetrachloro-cis,cis-muconate (R09134, EC 1.13.11.1). Catalysed by catechol 1,2-dioxygenase: catA.
  2,3,5-Trichlorodienelactone => 2,3,5-Trichloromaleylacetate. 2,3,5-Trichlorodienelactone + H2O <=> 2,3,5-Trichloromaleylacetate (R09136, EC 3.1.1.45). Catalysed by carboxymethylenebutenolidase: MVF96_22335.
